L-lysine biosynthesis via DAP pathway in Couchioplanes caeruleus subsp. caeruleus

Class: Amino-acid biosynthesis. Proteins placed by automatic annotation (unreviewed entries).

Sub-pathway: (S)-tetrahydrodipicolinate from L-aspartate
Step 1 of 4: aspartate kinase (EC 2.7.2.4). Genes: BG844_21470 (A0A1K0G4T1)
  L-aspartate + ATP = 4-phospho-L-aspartate + ADP [RHEA:23776]
Step 2 of 4: aspartate-semialdehyde dehydrogenase (EC 1.2.1.11). Genes: asd (BG844_33030, A0A1K0FBL1), asd (BG844_21465, A0A1K0FHI4)
  L-aspartate 4-semialdehyde + phosphate + NADP(+) = 4-phospho-L-aspartate + NADPH + H(+) [RHEA:24284]
Step 3 of 4: 4-hydroxy-tetrahydrodipicolinate synthase (EC 4.3.3.7). Genes: dapA (BG844_06265, A0A1K0GD14)
  L-aspartate 4-semialdehyde + pyruvate = (2S,4S)-4-hydroxy-2,3,4,5-tetrahydrodipicolinate + H2O + H(+) [RHEA:34171]
Step 4 of 4: 4-hydroxy-tetrahydrodipicolinate reductase (EC 1.17.1.8). Genes: dapB (BG844_34990, A0A1K0GCN0)
  (S)-2,3,4,5-tetrahydrodipicolinate + NADP(+) + H2O = (2S,4S)-4-hydroxy-2,3,4,5-tetrahydrodipicolinate + NADPH + H(+) [RHEA:35331]
  (S)-2,3,4,5-tetrahydrodipicolinate + NAD(+) + H2O = (2S,4S)-4-hydroxy-2,3,4,5-tetrahydrodipicolinate + NADH + H(+) [RHEA:35323]

Sub-pathway: LL-2,6-diaminopimelate from (S)-tetrahydrodipicolinate (succinylase route)
Step 1 of 3: 2,3,4,5-tetrahydropyridine-2,6-dicarboxylate N-succinyltransferase (EC 2.3.1.117). Genes: dapD (BG844_15380, A0A1K0GM66)
  (S)-2,3,4,5-tetrahydrodipicolinate + succinyl-CoA + H2O = (S)-2-succinylamino-6-oxoheptanedioate + CoA [RHEA:17325]

Sub-pathway: DL-2,6-diaminopimelate from LL-2,6-diaminopimelate
Step 1 of 1: diaminopimelate epimerase (EC 5.1.1.7). Genes: dapF (BG844_29400, A0A1K0GFI9)
  (2S,6S)-2,6-diaminopimelate = meso-2,6-diaminopimelate [RHEA:15393]

Sub-pathway: L-lysine from DL-2,6-diaminopimelate
Step 1 of 1: diaminopimelate decarboxylase (EC 4.1.1.20). Genes: lysA (BG844_32500, A0A1K0GHH2)
  meso-2,6-diaminopimelate + H(+) = L-lysine + CO2 [RHEA:15101]
